A KEGG organism pathway
Organism: Streptomyces koelreuteriae (Prokaryotes > Bacteria > Actinomycetota > Streptomyces)
The steps and any description are KEGG's general ones. This genome's genes are matched to them by orthology.

Reaction sequence 1:
(1) Acetyl-CoA <=> Acetyl phosphate. Acetyl-CoA + Orthophosphate <=> CoA + Acetyl phosphate (R00230, EC 2.3.1.8). Catalysed by phosphate acetyltransferase: pta (KJK29_10655).
(2) Acetyl phosphate <=> Acetate. ATP + Acetate <=> ADP + Acetyl phosphate (R00315, EC 2.7.2.1). Catalysed by acetate kinase: KJK29_10660.

Reaction sequence 2 (genes listed for only part of it):
(1) Acetyl-CoA => Pyruvate. 2 Reduced ferredoxin + Acetyl-CoA + CO2 + 2 H+ <=> 2 Oxidized ferredoxin + Pyruvate + CoA (R01196, EC 1.2.7.11). Catalysed by 2-oxoglutarate/2-oxoacid ferredoxin oxidoreductase subunit alpha: KJK29_14545; 2-oxoglutarate/2-oxoacid ferredoxin oxidoreductase subunit beta: KJK29_14550.
(2) Pyruvate => Phosphoenolpyruvate. ATP + Pyruvate + Orthophosphate <=> AMP + Phosphoenolpyruvate + Diphosphate (R00206, EC 2.7.9.1). Catalysed by pyruvate, orthophosphate dikinase: ppdK (KJK29_26070).
(3) Phosphoenolpyruvate => Oxaloacetate. Orthophosphate + Oxaloacetate <=> H2O + Phosphoenolpyruvate + CO2 (R00345, EC 4.1.1.31). Catalysed by phosphoenolpyruvate carboxylase: ppc (KJK29_22360).
(4) Oxaloacetate => (S)-Malate. (S)-Malate + NAD+ <=> Oxaloacetate + NADH + H+ (R00342, EC 1.1.1.37). Catalysed by malate dehydrogenase: KJK29_13425.
(5) (S)-Malate <=> Fumarate. (S)-Malate <=> Fumarate + H2O (R01082, EC 4.2.1.2). Catalysed by fumarate hydratase, class I: KJK29_12225; fumarate hydratase, class II: KJK29_12230.
(6) Fumarate <=> Succinate. Quinone + Succinate <=> Hydroquinone + Fumarate (R02164, EC 1.3.5.1). Catalysed by succinate dehydrogenase flavoprotein subunit: KJK29_03175, KJK29_12070, KJK29_13215; succinate dehydrogenase iron-sulfur subunit: KJK29_03170, KJK29_12075, KJK29_13220; succinate dehydrogenase cytochrome b subunit: KJK29_03180, sdhC (KJK29_13205); succinate dehydrogenase membrane anchor subunit: KJK29_13210.
(7) Succinate => Succinyl-CoA. ATP + Succinate + CoA <=> ADP + Orthophosphate + Succinyl-CoA (R00405, EC 6.2.1.5). Catalysed by succinyl-CoA synthetase alpha subunit: sucD (KJK29_04990), sucD (KJK29_13565); succinyl-CoA synthetase beta subunit: sucC (KJK29_04995), sucC (KJK29_13570).
(8) Succinyl-CoA => 2-Oxoglutarate. 2 Reduced ferredoxin + Succinyl-CoA + CO2 + 2 H+ <=> 2 Oxidized ferredoxin + 2-Oxoglutarate + CoA (R01197, EC 1.2.7.11, 1.2.7.3). Catalysed by 2-oxoglutarate/2-oxoacid ferredoxin oxidoreductase subunit alpha: KJK29_14545; 2-oxoglutarate/2-oxoacid ferredoxin oxidoreductase subunit beta: KJK29_14550.
(9) 2-Oxoglutarate => Isocitrate. Isocitrate + NADP+ <=> 2-Oxoglutarate + CO2 + NADPH + H+ (R00267, EC 1.1.1.42). Catalysed by isocitrate dehydrogenase: KJK29_03590.
(10) Isocitrate => cis-Aconitate. Isocitrate <=> cis-Aconitate + H2O (R01900, EC 4.2.1.3). Catalysed by aconitate hydratase: acnA (KJK29_07760).
(11) cis-Aconitate => Citrate. Citrate <=> cis-Aconitate + H2O (R01325, EC 4.2.1.3). Catalysed by aconitate hydratase: acnA.
(12) Citrate => (3S)-Citryl-CoA. Reaction R01322. No gene is listed for this step.
(13) (3S)-Citryl-CoA => Oxaloacetate + Acetyl-CoA. Reaction R00354. No gene is listed for this step.

Further reactions:
  (S)-Methylmalonyl-CoA => (R)-Methylmalonyl-CoA. (R)-Methylmalonyl-CoA <=> (S)-Methylmalonyl-CoA (R02765, EC 5.1.99.1). Catalysed by methylmalonyl-CoA/ethylmalonyl-CoA epimerase: mce (KJK29_10790).
  (R)-Methylmalonyl-CoA <=> Succinyl-CoA (R00833, EC 5.4.99.2). Catalysed by methylmalonyl-CoA mutase: KJK29_06270, scpA (KJK29_06275); methylmalonyl-CoA mutase, N-terminal domain: KJK29_13010.
  Acetoacetyl-CoA => Acetyl-CoA. 2 Acetyl-CoA <=> CoA + Acetoacetyl-CoA (R00238, EC 2.3.1.9). Catalysed by acetyl-CoA C-acetyltransferase: KJK29_04355, KJK29_10785, KJK29_15155, KJK29_22595, KJK29_37405.
  10-Formyltetrahydrofolate => 5,10-Methenyltetrahydrofolate. 5,10-Methenyltetrahydrofolate + H2O <=> 10-Formyltetrahydrofolate + H+ (R01655, EC 3.5.4.9). Catalysed by methylenetetrahydrofolate dehydrogenase (NADP+) / methenyltetrahydrofolate cyclohydrolase: KJK29_13440.
  5,10-Methenyltetrahydrofolate => 5,10-Methylenetetrahydrofolate. 5,10-Methylenetetrahydrofolate + NADP+ <=> 5,10-Methenyltetrahydrofolate + NADPH (R01220, EC 1.5.1.5). Catalysed by methylenetetrahydrofolate dehydrogenase (NADP+) / methenyltetrahydrofolate cyclohydrolase: KJK29_13440.
  5,10-Methylenetetrahydrofolate => 5-Methyltetrahydrofolate. 5-Methyltetrahydrofolate + NAD+ <=> 5,10-Methylenetetrahydrofolate + NADH + H+ (R07168, EC 1.5.1.54). Catalysed by methylenetetrahydrofolate reductase (NADH): metF (KJK29_28390).
  Acetate => Acetyl-CoA. ATP + Acetate + CoA <=> AMP + Diphosphate + Acetyl-CoA (R00235, EC 6.2.1.1). Catalysed by acetyl-CoA synthetase: KJK29_06235, acs (KJK29_16510).

The pathway described above: Carbon fixation pathways in prokaryotes - Streptomyces koelreuteriae
KEGG pathway skg00720
Class: Metabolism > Energy metabolism

Modules complete in this genome:
  Phosphate acetyltransferase-acetate kinase pathway, acetyl-CoA => acetate (M00579)
